L-valine degradation in Croceibacterium salegens

Class: Amino-acid degradation. Proteins placed by automatic annotation (unreviewed entries).

Member: 3-hydroxyisobutyrate dehydrogenase (EC 1.1.1.31). Genes: mmsB (GRI89_15965, A0A6I4T093)
  3-hydroxy-2-methylpropanoate + NAD(+) = 2-methyl-3-oxopropanoate + NADH + H(+) [RHEA:17681]
